Glyoxylate cycle in Stemphylium lycopersici

Class: Carbohydrate metabolism. Proteins placed by automatic annotation (unreviewed entries).

Sub-pathway: (S)-malate from isocitrate
Step 2 of 2: malate synthase (EC 2.3.3.9). Genes: DDE83_002183 (A0A364NAS6)
  glyoxylate + acetyl-CoA + H2O = (S)-malate + CoA + H(+) [RHEA:18181]
